Regulon: GRMZM2G041462 targets
Species: Zea mays
Database: PlantRegMap
Family: HD-ZIP
Method: promoter scan with the factor's binding motif, no further support

Genes with the motif in their promoter (566):
AC182105.3_FG006, AC186322.4_FG005, AC186500.3_FG001, AC186743.4_FG003, AC186904.4_FG007, AC189060.4_FG007, AC189753.3_FG002, AC191073.2_FG003, AC191246.3_FG006, AC194863.3_FG004, AC194974.3_FG005, AC196035.3_FG002, AC196726.2_FG001, AC197140.2_FG001, AC197705.4_FG011, AC198357.3_FG002, AC199194.3_FG002, AC199382.3_FG005, AC200215.3_FG002, AC204311.4_FG004, AC204868.3_FG004, AC205057.3_FG004, AC205369.3_FG001, AC206168.2_FG003, AC206503.3_FG001,
AC208341.4_FG007, AC208406.3_FG004, AC208422.3_FG001, AC208422.3_FG002, AC211758.4_FG005, AC212000.3_FG001, AC212035.3_FG008, AC212567.3_FG003, AC212779.3_FG004, AC213099.3_FG002, AC213654.3_FG001, AC215611.3_FG004, AC215871.3_FG002, AC216251.3_FG001, AC217577.1_FG003, AC217977.3_FG001, AC218932.3_FG009, AC233956.1_FG002, AC235544.1_FG002, GRMZM2G001332, GRMZM2G001816, GRMZM2G002135, GRMZM2G002871, GRMZM2G003769, GRMZM2G003953,
GRMZM2G003979, GRMZM2G004259, GRMZM2G004290, GRMZM2G004516, GRMZM2G005046, GRMZM2G005859, GRMZM2G006252, GRMZM2G006463, GRMZM2G007025, GRMZM2G007130, GRMZM2G008061, GRMZM2G008196, GRMZM2G008273, GRMZM2G008287, GRMZM2G009510, GRMZM2G009653, GRMZM2G010673, GRMZM2G010823, GRMZM2G011915, GRMZM2G012601, GRMZM2G013792, GRMZM2G014295, GRMZM2G014303, GRMZM2G015328, GRMZM2G015923,
GRMZM2G015967, GRMZM2G016346, GRMZM2G017537, GRMZM2G019562, GRMZM2G020040, GRMZM2G020151, GRMZM2G020920, GRMZM2G023755, GRMZM2G024739, GRMZM2G025264, GRMZM2G025806, GRMZM2G026110, GRMZM2G026676, GRMZM2G027187, GRMZM2G027336, GRMZM2G027375, GRMZM2G027476, GRMZM2G028037, GRMZM2G028046, GRMZM2G028369, GRMZM2G028921, GRMZM2G030403, GRMZM2G031317, GRMZM2G032160, GRMZM2G032475,
GRMZM2G033641, GRMZM2G034985, GRMZM2G035708, GRMZM2G035853, GRMZM2G036019, GRMZM2G036826, GRMZM2G036940, GRMZM2G037335, GRMZM2G038024, GRMZM2G039329, GRMZM2G039855, GRMZM2G040382, GRMZM2G040924, GRMZM2G041493, GRMZM2G042125, GRMZM2G043396, GRMZM2G043926, GRMZM2G043995, GRMZM2G044137, GRMZM2G044773, GRMZM2G044819, GRMZM2G045303, GRMZM2G046061, GRMZM2G046326, GRMZM2G046430,
GRMZM2G047002, GRMZM2G047362, GRMZM2G047607, GRMZM2G048497, GRMZM2G048928, GRMZM2G050307, GRMZM2G050615, GRMZM2G050687, GRMZM2G050705, GRMZM2G051339, GRMZM2G051491, GRMZM2G051896, GRMZM2G053574, GRMZM2G053764, GRMZM2G054227, GRMZM2G054250, GRMZM2G055238, GRMZM2G055487, GRMZM2G056388, GRMZM2G057067, GRMZM2G057622, GRMZM2G058057, GRMZM2G059260, GRMZM2G061184, GRMZM2G061568,
GRMZM2G062555, GRMZM2G063271, GRMZM2G063468, GRMZM2G063561, GRMZM2G064219, GRMZM2G065839, GRMZM2G066441, GRMZM2G066456, GRMZM2G067450, GRMZM2G067522, GRMZM2G067581, GRMZM2G067883, GRMZM2G069736, GRMZM2G070045, GRMZM2G070562, GRMZM2G071327, GRMZM2G072156, GRMZM2G073774, GRMZM2G073805, GRMZM2G073836, GRMZM2G073950, GRMZM2G074017, GRMZM2G074236, GRMZM2G075064, GRMZM2G077295,
GRMZM2G077490, GRMZM2G077823, GRMZM2G078033, GRMZM2G079127, GRMZM2G079653, GRMZM2G080054, GRMZM2G080547, GRMZM2G080858, GRMZM2G081803, GRMZM2G083689, GRMZM2G084440, GRMZM2G084819, GRMZM2G085474, GRMZM2G085538, GRMZM2G085812, GRMZM2G086069, GRMZM2G087094, GRMZM2G087495, GRMZM2G087503, GRMZM2G088648, GRMZM2G089106, GRMZM2G089317, GRMZM2G089618, GRMZM2G090274, GRMZM2G090619,
GRMZM2G091118, GRMZM2G091448, GRMZM2G091478, GRMZM2G092244, GRMZM2G092268, GRMZM2G092296, GRMZM2G092804, GRMZM2G093270, GRMZM2G093753, GRMZM2G094269, GRMZM2G095126, GRMZM2G095441, GRMZM2G096106, GRMZM2G096358, GRMZM2G097456, GRMZM2G098494, GRMZM2G098697, GRMZM2G099491, GRMZM2G099767, GRMZM2G100620, GRMZM2G100719, GRMZM2G101744, GRMZM2G102161, GRMZM2G102497, GRMZM2G103287,
GRMZM2G103771, GRMZM2G104538, GRMZM2G105221, GRMZM2G105909, GRMZM2G106631, GRMZM2G106836, GRMZM2G107073, GRMZM2G107872, GRMZM2G108348, GRMZM2G108477, GRMZM2G108694, GRMZM2G108723, GRMZM2G110332, GRMZM2G110358, GRMZM2G110567, GRMZM2G111045, GRMZM2G111472, GRMZM2G111603, GRMZM2G111756, GRMZM2G112795, GRMZM2G113053, GRMZM2G113603, GRMZM2G113815, GRMZM2G114001, GRMZM2G115624,
GRMZM2G116542, GRMZM2G116803, GRMZM2G116919, GRMZM2G117193, GRMZM2G117582, GRMZM2G118939, GRMZM2G119465, GRMZM2G120115, GRMZM2G120579, GRMZM2G120717, GRMZM2G120814, GRMZM2G121210, GRMZM2G121345, GRMZM2G121605, GRMZM2G121621, GRMZM2G122039, GRMZM2G122937, GRMZM2G122954, GRMZM2G123604, GRMZM2G123969, GRMZM2G124011, GRMZM2G124573, GRMZM2G125342, GRMZM2G126079, GRMZM2G126290,
GRMZM2G126580, GRMZM2G127224, GRMZM2G127416, GRMZM2G127911, GRMZM2G130675, GRMZM2G130686, GRMZM2G130831, GRMZM2G130950, GRMZM2G131281, GRMZM2G131440, GRMZM2G131443, GRMZM2G132101, GRMZM2G132218, GRMZM2G132331, GRMZM2G132577, GRMZM2G134047, GRMZM2G134468, GRMZM2G135387, GRMZM2G135746, GRMZM2G136522, GRMZM2G136996, GRMZM2G137064, GRMZM2G137974, GRMZM2G140011, GRMZM2G140160,
GRMZM2G140179, GRMZM2G141647, GRMZM2G142584, GRMZM2G144707, GRMZM2G145473, GRMZM2G145814, GRMZM2G146234, GRMZM2G147891, GRMZM2G148811, GRMZM2G149326, GRMZM2G149383, GRMZM2G149410, GRMZM2G149520, GRMZM2G149619, GRMZM2G149768, GRMZM2G151009, GRMZM2G152436, GRMZM2G152523, GRMZM2G152552, GRMZM2G152958, GRMZM2G153920, GRMZM2G153945, GRMZM2G153984, GRMZM2G154460, GRMZM2G154565,
GRMZM2G155836, GRMZM2G156206, GRMZM2G156251, GRMZM2G157010, GRMZM2G157675, GRMZM2G157716, GRMZM2G158649, GRMZM2G158758, GRMZM2G159498, GRMZM2G159544, GRMZM2G159926, GRMZM2G160178, GRMZM2G160231, GRMZM2G160324, GRMZM2G160853, GRMZM2G160862, GRMZM2G161040, GRMZM2G161102, GRMZM2G161242, GRMZM2G161735, GRMZM2G162078, GRMZM2G162486, GRMZM2G163224, GRMZM2G163396, GRMZM2G163761,
GRMZM2G163905, GRMZM2G165188, GRMZM2G165506, GRMZM2G165867, GRMZM2G166208, GRMZM2G166701, GRMZM2G166963, GRMZM2G167014, GRMZM2G167892, GRMZM2G168077, GRMZM2G168431, GRMZM2G168985, GRMZM2G169462, GRMZM2G169967, GRMZM2G170532, GRMZM2G170915, GRMZM2G171677, GRMZM2G171713, GRMZM2G172021, GRMZM2G172442, GRMZM2G173923, GRMZM2G174107, GRMZM2G174196, GRMZM2G174221, GRMZM2G174667,
GRMZM2G174716, GRMZM2G174896, GRMZM2G175177, GRMZM2G175504, GRMZM2G175718, GRMZM2G175867, GRMZM2G176506, GRMZM2G176910, GRMZM2G176977, GRMZM2G177229, GRMZM2G177340, GRMZM2G177539, GRMZM2G177631, GRMZM2G177901, GRMZM2G178120, GRMZM2G178859, GRMZM2G179720, GRMZM2G180251, GRMZM2G180384, GRMZM2G180775, GRMZM2G180951, GRMZM2G181542, GRMZM2G301536, GRMZM2G306255, GRMZM2G306935,
GRMZM2G307084, GRMZM2G309071, GRMZM2G309327, GRMZM2G309568, GRMZM2G311756, GRMZM2G312375, GRMZM2G312521, GRMZM2G312974, GRMZM2G313058, GRMZM2G314898, GRMZM2G314940, GRMZM2G315692, GRMZM2G317386, GRMZM2G319397, GRMZM2G321153, GRMZM2G322728, GRMZM2G324640, GRMZM2G325453, GRMZM2G326226, GRMZM2G327189, GRMZM2G327692, GRMZM2G332660, GRMZM2G333274, GRMZM2G335518, GRMZM2G336583,
GRMZM2G337548, GRMZM2G339129, GRMZM2G344047, GRMZM2G345619, GRMZM2G351027, GRMZM2G351318, GRMZM2G351505, GRMZM2G353607, GRMZM2G357972, GRMZM2G359304, GRMZM2G361783, GRMZM2G366638, GRMZM2G367206, GRMZM2G367668, GRMZM2G367898, GRMZM2G369792, GRMZM2G370405, GRMZM2G370693, GRMZM2G372877, GRMZM2G374084, GRMZM2G376282, GRMZM2G376684, GRMZM2G379652, GRMZM2G379804, GRMZM2G383154,
GRMZM2G384913, GRMZM2G385999, GRMZM2G386952, GRMZM2G390109, GRMZM2G392971, GRMZM2G396540, GRMZM2G397002, GRMZM2G399207, GRMZM2G399218, GRMZM2G399359, GRMZM2G400452, GRMZM2G402167, GRMZM2G405459, GRMZM2G408096, GRMZM2G411177, GRMZM2G414215, GRMZM2G414373, GRMZM2G414696, GRMZM2G415022, GRMZM2G417905, GRMZM2G419836, GRMZM2G423833, GRMZM2G427564, GRMZM2G429241, GRMZM2G430929,
GRMZM2G433731, GRMZM2G434541, GRMZM2G436020, GRMZM2G448051, GRMZM2G449447, GRMZM2G450807, GRMZM2G451771, GRMZM2G452353, GRMZM2G453342, GRMZM2G455926, GRMZM2G456626, GRMZM2G456757, GRMZM2G457262, GRMZM2G460594, GRMZM2G461793, GRMZM2G462481, GRMZM2G464013, GRMZM2G465769, GRMZM2G466947, GRMZM2G469111, GRMZM2G470863, GRMZM2G471196, GRMZM2G471240, GRMZM2G473385, GRMZM2G481021,
GRMZM2G496448, GRMZM2G496477, GRMZM2G517408, GRMZM2G521353, GRMZM2G525605, GRMZM2G539790, GRMZM2G539955, GRMZM2G566804, GRMZM2G590448, GRMZM2G700252, GRMZM2G700366, GRMZM2G700664, GRMZM2G700877, GRMZM2G700920, GRMZM2G700951, GRMZM2G702739, GRMZM2G704053, GRMZM2G704467, GRMZM5G801875, GRMZM5G803590, GRMZM5G803802, GRMZM5G805105, GRMZM5G806432, GRMZM5G807267, GRMZM5G808271,
GRMZM5G808899, GRMZM5G814154, GRMZM5G816545, GRMZM5G817182, GRMZM5G817886, GRMZM5G818186, GRMZM5G825978, GRMZM5G826765, GRMZM5G828060, GRMZM5G828387, GRMZM5G835213, GRMZM5G836683, GRMZM5G837595, GRMZM5G843555, GRMZM5G848876, GRMZM5G851807, GRMZM5G852886, GRMZM5G856180, GRMZM5G861212, GRMZM5G866699, GRMZM5G866884, GRMZM5G868324, GRMZM5G872141, GRMZM5G877649, GRMZM5G882852,
GRMZM5G888945, GRMZM5G893444, GRMZM5G893921, GRMZM5G894340, GRMZM5G896294, GRMZM5G896363, GRMZM6G495931, GRMZM6G522911, GRMZM6G765233, GRMZM6G901724, MIR167e, MIR169e, MIR395b, MIR395h, pco097024a, sbp17
